Glycerol degradation via glycerol kinase pathway in Bucco capensis

Class: Polyol metabolism. Proteins placed by automatic annotation (unreviewed entries).

Other members. Genes: Gk_0 (BUCCAP_R01193, A0A7K9HNS8), Gk_1 (BUCCAP_R13432, A0A7K9HYL7)
